Organism: Rahnella contaminans. Proteins placed by automatic annotation (unreviewed entries).

Other members. Genes: purR (GW579_00405, A0A6M2AZP2)

Pathway: purine nucleotide biosynthesis (purine metabolism) in Rahnella contaminans.
